Selenocysteinyl-tRNA(Sec) biosynthesis in Bradyrhizobium sacchari

Class: Aminoacyl-tRNA biosynthesis. Proteins placed by automatic annotation (unreviewed entries).

Sub-pathway: L-seryl-tRNA(Sec) from L-serine and tRNA(Sec)
Step 1 of 1: serine--tRNA ligase (EC 6.1.1.11). Genes: serS (FBZ95_1031013, A0A560K743)
  tRNA(Ser) + L-serine + ATP = L-seryl-tRNA(Ser) + AMP + diphosphate + H(+) [RHEA:12292]
  tRNA(Sec) + L-serine + ATP = L-seryl-tRNA(Sec) + AMP + diphosphate + H(+) [RHEA:42580]
